# Nitrogen metabolism - Falsihalocynthiibacter arcticus
KEGG pathway hat00910
Organism: Falsihalocynthiibacter arcticus (Prokaryotes > Bacteria > Alphaproteobacteria > Falsihalocynthiibacter)
Projected from a reference pathway through KEGG orthologs, so not all of it need apply to this organism.
Only part of this genome's gene assignments is listed here.
Class: Metabolism > Energy metabolism

The biological process of the nitrogen cycle is a complex interplay among different microorganisms catalyzing different reactions, where nitrogen is found in various oxidation states ranging from +5 in nitrate to -3 in ammonia. The core nitrogen cycle involves four reduction pathways and two oxidation pathways. Nitrogen fixation is the process of reducing atmospheric molecular nitrogen to ammonia, a biologically useful reduced form incorporated into amino acids and other vital compounds. The ability of fixing atmospheric nitrogen by the nitrogenase enzyme complex is present in restricted prokaryotes (diazotrophs). The other reduction pathways are assimilatory nitrate reduction and dissimilatory nitrate reduction both for conversion to ammonia, and denitrification. Denitrification is a respiration in which nitrate or nitrite is reduced as a terminal electron acceptor under low oxygen or anoxic conditions, producing gaseous nitrogen compounds (N2, NO and N2O) to the atmosphere. The two oxidation pathways are nitrification and anaerobic ammonium oxidation (anammox). Nitrification is the oxidation of ammonia (NH3) with oxygen into nitrite followed by the oxidation of nitrite into nitrate. The first step is performed by ammonia-oxidizing microorganisms (e.g., Nitrosomonas and Nitrosococcus) and the second step by nitrite-oxidizing microorganisms (e.g., Nitrobacter). Anammox is a biochemical process of oxidizing ammonium (NH4+) into dinitrogen gas (N2) using nitrite as an electron acceptor. It occurs in the anammoxosome, a membrane bound compartment inside the cytoplasm, of anammox bacteria (e.g., Planctomycetes).

Reactions:
- Nitrate <=> Nitrite. Nitrite + Acceptor + H2O <=> Nitrate + Reduced acceptor (R00798, EC 1.7.99.-). Catalysed by assimilatory nitrate reductase catalytic subunit: RC74_01510.
- Carbamoyl phosphate => Carbamate. ATP + Carbamate <=> ADP + Carbamoyl phosphate (R01395, EC 2.7.2.2). Catalysed by carbamate kinase: RC74_11200.
- Ammonia => L-Glutamine. ATP + L-Glutamate + Ammonia <=> ADP + Orthophosphate + L-Glutamine (R00253, EC 6.3.1.2). Catalysed by glutamine synthetase: RC74_03915, RC74_13680.
- L-Glutamate <=> Ammonia. L-Glutamate + NADP+ + H2O <=> 2-Oxoglutarate + Ammonia + NADPH + H+ (R00248, EC 1.4.1.13). Catalysed by glutamate synthase (NADPH) large chain: RC74_07160.
- L-Glutamine => L-Glutamate. 2 L-Glutamate + NADP+ <=> L-Glutamine + 2-Oxoglutarate + NADPH + H+ (R00114, EC 1.4.1.13). Catalysed by glutamate synthase (NADPH) large chain: RC74_07160.
